Organism: Calamus simplicifolius
Source: MapMan bin assignment (PLAZA 5.0)

Uridine/cytidine kinase (4):
CALSI_Maker00025425, CALSI_Maker00006909, CALSI_Maker00025430, CALSI_Maker00025688

Uracil phosphoribosyltransferase (2):
CALSI_Maker00002306, CALSI_Maker00041473

MapMan bin: Nucleotide metabolism > pyrimidines > salvage pathway
Identifier: 6.2.2
Parent bin: Nucleotide metabolism > pyrimidines
Child terms with annotated genes: Nucleotide metabolism > pyrimidines > salvage pathway > uridine/cytidine kinase (UCK) (4); Nucleotide metabolism > pyrimidines > salvage pathway > uracil phosphoribosyltransferase (UPP) (2)
